2799636.3 (emmamglass/ProbioticsAndWomensHealth): Drug metabolism - cytochrome P450
Organism: Catonella massiliensis
3 reactions and 1 gene.
The model file names no subsystems; reactions are grouped by the subsystem or pathway that their identifiers have in BiGG, VMH, KEGG or MetaCyc, so a group may be only a fragment of its pathway.
Gene identifiers with a prefix, such as lls:lilo_1471, appear to be sequence matches in KEGG and can belong to other species.

reaction | equation | compartment | EC | gene rule | PMID
2-phenyl-1,3-propanediol monocarbamate:NAD+ oxidoreductase | 2-Phenyl-1,3-propanediol monocarbamate + NAD ⇌ 3-Carbamoyl-2-phenylpropionaldehyde + NADH + H+ | cytosol | 1.1.1.1 | lls:lilo_1471 | -
4-hydroxy-5-phenyltetrahydro-1,3-oxazin-2-one:NAD+ oxidoreductase | 4-Hydroxy-5-phenyltetrahydro-1,3-oxazin-2-one + NAD → 5-Phenyl-1,3-oxazinane-2,4-dione + NADH + H+ | cytosol | 1.1.1.1 | lls:lilo_1471 | -
alcophosphamide:NAD+ oxidoreductase | Aldophosphamide + NADH + H+ ⇌ Alcophosphamide + NAD | cytosol | 1.1.1.1 | lls:lilo_1471 | -